A KEGG organism pathway
Organism: Methylovirgula sp. HY1 (Prokaryotes > Bacteria > Alphaproteobacteria > Methylovirgula)
The steps and any description are KEGG's general ones. This genome's genes are matched to them by orthology.
Only part of this genome's gene assignments is listed here.

Reactions
L-Aspartate => 4-Phospho-L-aspartate. ATP + L-Aspartate <=> ADP + 4-Phospho-L-aspartate (R00480, EC 2.7.2.4). Catalysed by aspartate kinase: MHY1_02049.
Sulfate => Adenylyl sulfate. ATP + Sulfate <=> Diphosphate + Adenylyl sulfate (R00529, EC 2.7.7.4). Catalysed by bifunctional enzyme CysN/CysC: cysNC (MHY1_02718); sulfate adenylyltransferase subunit 2: cysD (MHY1_02719).
(2S,4S)-4-Hydroxy-2,3,4,5-tetrahydrodipicolinate => 2,3,4,5-Tetrahydrodipicolinate. 2,3,4,5-Tetrahydrodipicolinate + NAD+ + H2O <=> (2S,4S)-4-Hydroxy-2,3,4,5-tetrahydrodipicolinate + NADH + H+ (R04198, EC 1.17.1.8). Catalysed by 4-hydroxy-tetrahydrodipicolinate reductase: dapB (MHY1_02264).
(2S,4S)-4-Hydroxy-2,3,4,5-tetrahydrodipicolinate => 2,3,4,5-Tetrahydrodipicolinate. 2,3,4,5-Tetrahydrodipicolinate + NADP+ + H2O <=> (2S,4S)-4-Hydroxy-2,3,4,5-tetrahydrodipicolinate + NADPH + H+ (R04199, EC 1.17.1.8). Catalysed by 4-hydroxy-tetrahydrodipicolinate reductase: dapB.

Other genes on the map
asd2 (MHY1_02344): aspartate-semialdehyde dehydrogenase [K00133; EC 1.2.1.11]

This pathway is Monobactam biosynthesis - Methylovirgula sp. HY1.
KEGG pathway mehy00261
Class: Metabolism > Biosynthesis of other secondary metabolites
